Organism: Salaquimonas pukyongi RR3-28, genome GCF_001953055.1 (Alphaproteobacteria); 11 of 12 orthologous groups of one pathway present.

- MetL1, Aspartate kinase (COG0527; EC 2.7.2.4): BVL55_RS14265 (WP_075997459.1, 418 aa)
  L-aspartate + ATP = 4-phospho-L-aspartate + ADP
- Asd, Aspartate-semialdehyde dehydrogenase (COG0136; EC 1.2.1.11): BVL55_RS14845 (WP_075997553.1, 344 aa)
  L-aspartate 4-semialdehyde + phosphate + NADP(+) = 4-phospho-L-aspartate + NADPH + H(+)
- DapA, 4-hydroxy-tetrahydrodipicolinate synthase (COG0329; EC 4.3.3.7): BVL55_RS04715 (WP_075995951.1, 293 aa)
  L-aspartate 4-semialdehyde + pyruvate = (2S,4S)-4-hydroxy-2,3,4,5-tetrahydrodipicolinate + H2O + H(+)
- DapB, 4-hydroxy-tetrahydrodipicolinate reductase (COG0289; EC 1.17.1.8): BVL55_RS01220 (WP_075995373.1, 268 aa)
  (1) (S)-2,3,4,5-tetrahydrodipicolinate + NAD(+) + H2O = (2S,4S)-4-hydroxy-2,3,4,5-tetrahydrodipicolinate + NADH + H(+). (2) (S)-2,3,4,5-tetrahydrodipicolinate + NADP(+) + H2O = (2S,4S)-4-hydroxy-2,3,4,5-tetrahydrodipicolinate + NADPH + H(+)
- DapD, Tetrahydrodipicolinate N-succinyltransferase (COG2171; EC 2.3.1.117): BVL55_RS01580 (WP_075995434.1, 288 aa)
  (S)-2,3,4,5-tetrahydrodipicolinate + succinyl-CoA + H2O = (S)-2-succinylamino-6-oxoheptanedioate + CoA
- AbgB, N-acetyldiaminopimelate deacetylase (COG1473; EC 3.5.1.47): BVL55_RS15310 (WP_075997626.1, 388 aa)
  N-acetyl-(2S,6S)-2,6-diaminopimelate + H2O = (2S,6S)-2,6-diaminopimelate + acetate
- DapF, Diaminopimelate epimerase (COG0253; EC 5.1.1.7): BVL55_RS14570 (WP_075997510.1, 288 aa)
  (2S,6S)-2,6-diaminopimelate = meso-2,6-diaminopimelate
- LysA, Diaminopimelate decarboxylase (COG0019; EC 4.1.1.20): BVL55_RS10165 (WP_075996799.1, 394 aa), BVL55_RS13255 (WP_075997301.1, 422 aa)
  meso-2,6-diaminopimelate + H(+) = L-lysine + CO2
- ARO8, 2-aminoadipate aminotransferase (COG1167; EC 2.6.1.39): BVL55_RS08855 (WP_075996582.1, 478 aa), BVL55_RS09740 (WP_075996727.1, 501 aa)
  L-2-aminoadipate + 2-oxoglutarate = 2-oxoadipate + L-glutamate
- LysX, LysW-2-aminoadipate ligase (COG0189; EC 6.3.2.43): BVL55_RS01145 (WP_075995361.1, 312 aa)
  [amino-group carrier protein]-C-terminal-L-glutamate + L-2-aminoadipate + ATP = [amino-group carrier protein]-C-terminal-N-(1,4-dicarboxybutan-1-yl)-L-glutamine + ADP + phosphate + H(+)
- Saccharopine reductase, EC 1.5.1.10 (COG1748): BVL55_RS03550 (WP_075995759.1, 352 aa)
Not found in this genome: Lys2b (COG3320)

Pathway or system: Lysine biosynthesis.
